AGORA2 Lachnospira pectinoschiza M83: Unassigned
Organism: Lachnospira pectinoschiza M83
4 reactions and 5 genes.
Reactions are grouped by the subsystem they have in other AGORA2 strains.

reaction | equation | compartment | EC | gene rule | PMID
OAADC: Oxaloacetate Decarboxylase | H+ + Oxaloacetate => CO2 + Pyruvate | cytoplasm | 1.1.1.38, 1.1.1.40, 4.1.1.-, 4.1.1.3 | BLQ66_RS04275 or BLQ66_RS04270 | -
r0339: ATP:(R)-Glycerate 3-Phosphotransferase Ec:2.7.1.31 | ATP + D-glycerate => 3-Phospho-D-glycerate + ADP + H+ | cytoplasm | 2.7.1.31 | BLQ66_RS00915 or BLQ66_RS05815 | -
r0422: Isocitrate:NADP+ Oxidoreductase (Decarboxylating) Ec:1.1.1.42 | Isocitrate + NADP+ <=> oxalatosuccinate(3-) + H+ + NADPH | cytoplasm | 1.1.1.42 | BLQ66_RS03490 | -
r0082: Oxalosuccinate:NADP+ Oxidoreductase (Decarboxylating) Ec:1.1.1.42 | oxalatosuccinate(3-) + H+ => 2-Oxoglutarate + CO2 | cytoplasm | 1.1.1.42 | BLQ66_RS03490 | -

Genes: BLQ66_RS04275, BLQ66_RS04270, BLQ66_RS03490, BLQ66_RS00915, BLQ66_RS05815